# Pbr030767.1 targets

Organism: Pyrus bretschneideri
Source: PlantRegMap
Method: promoter scan with the factor's binding motif, no further support

Genes with the motif in their promoter (125):
Pbr000026.1, Pbr000078.1, Pbr001497.1, Pbr001521.1, Pbr001828.1, Pbr002461.2, Pbr002658.1, Pbr002791.1, Pbr003754.1, Pbr004223.1, Pbr005160.1, Pbr005448.1, Pbr005697.1, Pbr006049.1, Pbr006145.1, Pbr006393.1, Pbr006670.1, Pbr007970.1, Pbr008216.1, Pbr008363.1, Pbr008655.1, Pbr008754.1, Pbr008951.1, Pbr009005.1, Pbr009429.1,
Pbr010177.1, Pbr010516.1, Pbr010844.1, Pbr010855.1, Pbr010960.1, Pbr011943.1, Pbr011963.1, Pbr012103.1, Pbr012534.1, Pbr012564.1, Pbr012900.1, Pbr014150.1, Pbr014190.1, Pbr014200.1, Pbr014314.1, Pbr014507.1, Pbr014856.1, Pbr016640.1, Pbr016743.1, Pbr017132.1, Pbr017252.1, Pbr017565.1, Pbr017586.1, Pbr017787.1, Pbr018032.1,
Pbr018108.1, Pbr018243.2, Pbr018464.1, Pbr018565.1, Pbr018639.1, Pbr019024.1, Pbr019283.1, Pbr019941.1, Pbr020947.1, Pbr021054.1, Pbr022000.1, Pbr022236.1, Pbr022254.1, Pbr022486.1, Pbr022495.1, Pbr022841.1, Pbr023234.1, Pbr023426.1, Pbr023786.1, Pbr024351.1, Pbr024702.2, Pbr025593.1, Pbr025616.1, Pbr025748.1, Pbr026374.1,
Pbr026654.2, Pbr026975.1, Pbr027623.1, Pbr027857.1, Pbr028045.1, Pbr028095.1, Pbr028356.1, Pbr028563.1, Pbr029135.1, Pbr029315.1, Pbr029720.1, Pbr029790.1, Pbr029929.1, Pbr030211.1, Pbr030786.1, Pbr031849.1, Pbr032044.1, Pbr032123.1, Pbr032169.1, Pbr032425.1, Pbr032914.1, Pbr032948.3, Pbr033046.1, Pbr033297.1, Pbr033628.1,
Pbr034054.1, Pbr034100.1, Pbr035100.1, Pbr035768.1, Pbr036263.1, Pbr036614.1, Pbr036862.1, Pbr036874.1, Pbr037483.1, Pbr037661.1, Pbr038786.1, Pbr039201.1, Pbr039347.1, Pbr039396.1, Pbr039748.1, Pbr040149.1, Pbr040931.1, Pbr041292.1, Pbr041947.1, Pbr041948.1, Pbr042333.1, Pbr042486.1, Pbr042570.1, Pbr042642.1, Pbr042918.1
